A KEGG organism pathway
Organism: Alteromonas australica H 17 (Prokaryotes > Bacteria > other Gammaproteobacteria > Alteromonas)
The steps and any description are KEGG's general ones. This genome's genes are matched to them by orthology.

## Reactions
3-Hydroxy-3-(4-methylpent-3-en-1-yl)glutaryl-CoA => 7-Methyl-3-oxo-6-octenoyl-CoA. 3-Hydroxy-3-(4-methylpent-3-en-1-yl)glutaryl-CoA <=> 7-Methyl-3-oxo-6-octenoyl-CoA + Acetate (R08090, EC 4.1.3.4). Catalysed by hydroxymethylglutaryl-CoA lyase: EP13_08305.
7-Methyl-3-oxo-6-octenoyl-CoA => 5-Methylhex-4-enoyl-CoA. 7-Methyl-3-oxo-6-octenoyl-CoA + CoA <=> 5-Methylhex-4-enoyl-CoA + Acetyl-CoA (R08091, EC 2.3.1.16). Catalysed by acetyl-CoA acyltransferase: fadA (EP13_02840), EP13_06490, EP13_08585.
(2E)-5-Methylhexa-2,4-dienoyl-CoA => 3-Hydroxy-5-methylhex-4-enoyl-CoA. (2E)-5-Methylhexa-2,4-dienoyl-CoA + H2O <=> 3-Hydroxy-5-methylhex-4-enoyl-CoA (R08093, EC 4.2.1.17). Catalysed by 3-hydroxyacyl-CoA dehydrogenase / enoyl-CoA hydratase / 3-hydroxybutyryl-CoA epimerase: fadJ (EP13_06495); 3-hydroxyacyl-CoA dehydrogenase / enoyl-CoA hydratase / 3-hydroxybutyryl-CoA epimerase / enoyl-CoA isomerase: fadB (EP13_02845).
3-Hydroxy-5-methylhex-4-enoyl-CoA => 5-Methyl-3-oxo-4-hexenoyl-CoA. 3-Hydroxy-5-methylhex-4-enoyl-CoA + NAD+ <=> 5-Methyl-3-oxo-4-hexenoyl-CoA + NADH + H+ (R08094, EC 1.1.1.35). Catalysed by 3-hydroxyacyl-CoA dehydrogenase / enoyl-CoA hydratase / 3-hydroxybutyryl-CoA epimerase: fadJ; 3-hydroxyacyl-CoA dehydrogenase / enoyl-CoA hydratase / 3-hydroxybutyryl-CoA epimerase / enoyl-CoA isomerase: fadB.
5-Methyl-3-oxo-4-hexenoyl-CoA => 3-Methylcrotonyl-CoA. 5-Methyl-3-oxo-4-hexenoyl-CoA + CoA <=> 3-Methylcrotonyl-CoA + Acetyl-CoA (R08095, EC 2.3.1.16). Catalysed by acetyl-CoA acyltransferase: fadA, EP13_06490, EP13_08585.
cis-2-Methyl-5-isopropylhexa-2,5-dienoyl-CoA => 3-Hydroxy-2,6-dimethyl-5-methylene-heptanoyl-CoA. cis-2-Methyl-5-isopropylhexa-2,5-dienoyl-CoA + H2O <=> 3-Hydroxy-2,6-dimethyl-5-methylene-heptanoyl-CoA (R06411, EC 4.2.1.17). Catalysed by 3-hydroxyacyl-CoA dehydrogenase / enoyl-CoA hydratase / 3-hydroxybutyryl-CoA epimerase: fadJ; 3-hydroxyacyl-CoA dehydrogenase / enoyl-CoA hydratase / 3-hydroxybutyryl-CoA epimerase / enoyl-CoA isomerase: fadB.
trans-2-Methyl-5-isopropylhexa-2,5-dienoyl-CoA => 3-Hydroxy-2,6-dimethyl-5-methylene-heptanoyl-CoA. trans-2-Methyl-5-isopropylhexa-2,5-dienoyl-CoA + H2O <=> 3-Hydroxy-2,6-dimethyl-5-methylene-heptanoyl-CoA (R06412, EC 4.2.1.17). Catalysed by 3-hydroxyacyl-CoA dehydrogenase / enoyl-CoA hydratase / 3-hydroxybutyryl-CoA epimerase: fadJ; 3-hydroxyacyl-CoA dehydrogenase / enoyl-CoA hydratase / 3-hydroxybutyryl-CoA epimerase / enoyl-CoA isomerase: fadB.

This pathway is Pinene, camphor and geraniol degradation - Alteromonas australica H 17.
KEGG pathway aal00907
Class: Metabolism > Metabolism of terpenoids and polyketides
